Roseateles sp. MS654

Carbohydrate-active enzymes of this genome, by CAZy family (locus or protein name [GenBank protein]).
Taxonomy ID: 3412685
Lineage: cellular organisms; Bacteria; Pseudomonadati; Pseudomonadota; Betaproteobacteria; Burkholderiales; Sphaerotilaceae; Roseateles; unclassified Roseateles
Glycoside Hydrolases (GH) in 81 proteins; GlycosylTransferases (GT) in 53 proteins; Polysaccharide Lyases (PL) in 9 proteins; Carbohydrate Esterases (CE) in 6 proteins; Auxiliary Activitys (AA) in 1 proteins; Carbohydrate-Binding Modules (CBM) in 27 proteins

GH1
  ACO228_15905 [XRE04229.1]
  ACO228_01285 [XRE06154.1]
  ACO228_23260 [XRE05625.1]
  ACO228_06030 [XRE07050.1]
  ACO228_05640 [XRE06973.1]
GH2
  ACO228_05675 (GalA) [XRE06980.1]
  ACO228_05670 [XRE06979.1]
  ACO228_05540 (GalA) [XRE06954.1]
  ACO228_14715 [XRE04013.1]
GH3
  ACO228_13890 (NagZ) [XRE03856.1]
  ACO228_20580 (NagZ) [XRE05126.1]
GH5
  ACO228_05610 [XRE06967.1]
GH9
  ACO228_01345 [XRE06166.1]
GH13
  ACO228_24290 (GtfA) [XRE05818.1]
  ACO228_01100 [XRE06118.1]
  ACO228_01095 [XRE06117.1]
GH15
  ACO228_16975 [XRE04431.1]
GH16
  ACO228_05625 [XRE06970.1]
  ACO228_23230 [XRE05619.1]
GH18
  ACO228_20340 [XRE05079.1]
GH19
  ACO228_11530 [XRE08085.1]
  ACO228_03675 [XRE06604.1]
  ACO228_00090 [XRE05930.1]
GH23
  ACO228_22565 [XRE05496.1]
  ACO228_07830 [XRE07398.1]
  ACO228_08695 [XRE07556.1]
  ACO228_16865 [XRE04411.1]
  ACO228_05840 [XRE07012.1]
GH23+CBM50+CBM50
  ACO228_00900 [XRE06083.1]
GH25
  ACO228_02800 [XRE06443.1]
  ACO228_21800 [XRE05357.1]
GH27
  ACO228_05510 [XRE06948.1]
  ACO228_05740 [XRE06993.1]
GH28
  ACO228_19335 [XRE04888.1]
GH29
  ACO228_05615 [XRE06968.1]
  ACO228_16030 [XRE04252.1]
GH30
  ACO228_12580 [XRE03612.1]
  ACO228_23215 [XRE05616.1]
GH31
  ACO228_05515 [XRE06949.1]
  ACO228_01350 (YicI) [XRE06167.1]
GH35
  ACO228_01305 [XRE06158.1]
GH36
  ACO228_13755 [XRE03832.1]
GH39
  ACO228_01355 [XRE06168.1]
GH43
  ACO228_06850 [XRE07212.1]
  ACO228_06715 [XRE07185.1]
  ACO228_04970 [XRE06845.1]
  ACO228_06820 [XRE07206.1]
  ACO228_06730 [XRE07188.1]
GH43+CBM91
  ACO228_01360 [XRE06169.1]
GH46
  ACO228_10055 [XRE07809.1]
GH51
  ACO228_06825 [XRE07207.1]
  ACO228_05605 [XRE06966.1]
  ACO228_06725 [XRE07187.1]
GH62
  ACO228_12590 (fragment) [XRE03614.1]
GH73
  ACO228_11025 (FlgJ) [XRE07986.1]
GH74
  ACO228_01300 [XRE06157.1]
  ACO228_05600 [XRE06965.1]
GH77
  ACO228_01785 (MalQ) [XRE06250.1]
GH95
  ACO228_01295 [XRE06156.1]
GH97
  ACO228_05420 [XRE06932.1]
GH102
  ACO228_20395 [XRE05090.1]
GH103
  ACO228_00935 (MltB) [XRE06090.1]
GH108
  ACO228_14590 [XRE03990.1]
GH128
  ACO228_06425 [XRE07128.1]
GH146
  ACO228_06735 [XRE07189.1]
GH186
  ACO228_00515 [XRE06011.1]
GHnc
  ACO228_20595 [XRE05129.1]
  ACO228_04415 [XRE06741.1]
GT2
  ACO228_11160 [XRE08013.1]
  ACO228_14335 [XRE03942.1]
  ACO228_14355 [XRE03946.1]
  ACO228_14365 [XRE03948.1]
  ACO228_14340 [XRE03943.1]
  ACO228_03340 [XRE06544.1]
  ACO228_00510 (MdoH) [XRE06010.1]
  ACO228_14055 [XRE03888.1]
  ACO228_07740 [XRE07380.1]
  ACO228_06050 [XRE07054.1]
  ACO228_20070 [XRE08336.1]
GT4
  ACO228_04650 [XRE08235.1]
  ACO228_22785 [XRE05536.1]
  ACO228_14125 [XRE03901.1]
  ACO228_10220 [XRE07840.1]
  ACO228_04645 (fragment) [XRE06786.1]
  ACO228_14090 [XRE03894.1]
  ACO228_06065 [XRE07057.1]
  ACO228_03890 (fragment) [XRE06645.1]
  ACO228_03975 (fragment) [XRE06661.1]
  ACO228_14330 [XRE03941.1]
  ACO228_14075 [XRE03891.1]
  ACO228_06075 (fragment) [XRE07059.1]
  ACO228_06040 [XRE07052.1]
  ACO228_03335 [XRE06543.1]
  ACO228_05290 [XRE06907.1]
  ACO228_04635 [XRE06784.1]
  ACO228_14130 [XRE03902.1]
  ACO228_10620 [XRE07913.1]
  ACO228_04250 [XRE06710.1]
  ACO228_14370 [XRE03949.1]
  ACO228_14085 [XRE03893.1]
  ACO228_10205 [XRE07837.1]
  ACO228_06060 [XRE07056.1]
GT19
  ACO228_10310 (LpxB) [XRE07858.1]
GT20
  ACO228_07205 [XRE07280.1]
GT26
  ACO228_14360 [XRE03947.1]
GT28
  ACO228_12395 (MurG) [XRE03578.1]
GT30
  ACO228_04445 [XRE06747.1]
  ACO228_04730 [XRE06800.1]
GT41
  ACO228_04560 [XRE06770.1]
GT51
  ACO228_06640 [XRE07170.1]
  ACO228_00060 (PbpC) [XRE05924.1]
  ACO228_22340 [XRE05462.1]
  ACO228_22760 [XRE05531.1]
GT84+GH189+GH94
  ACO228_04805 [XRE06813.1]
GT104
  ACO228_03550 (EarP) [XRE06583.1]
GT119
  ACO228_17995 (RodA) [XRE04628.1]
  ACO228_12400 (FtsW) [XRE03579.1]
GTnc
  ACO228_14070 [XRE03890.1]
  ACO228_04745 [XRE08238.1]
  ACO228_12010 [XRE08175.1]
  ACO228_04625 [XRE06782.1]
PL1
  ACO228_04400 [XRE06738.1]
  ACO228_22620 [XRE05507.1]
PL3
  ACO228_05725 [XRE06990.1]
PL9
  ACO228_16620 [XRE04367.1]
PL22
  ACO228_11700 [XRE08116.1]
PLnc
  ACO228_18890 [XRE04800.1]
CE4
  ACO228_11775 (PuuE) [XRE08131.1]
CE8+PL1
  ACO228_11695 [XRE08115.1]
CE9
  ACO228_20570 (NagA) [XRE05124.1]
CE11
  ACO228_12360 (LpxC) [XRE03571.1]
CE12
  ACO228_11745 [XRE08125.1]
CE20
  ACO228_05520 [XRE06950.1]
AA10+CBMnc
  ACO228_04050 [XRE06676.1]
CBM2+GH5
  ACO228_13710 [XRE03824.1]
CBM5+GH18
  ACO228_01850 [XRE06263.1]
  ACO228_01845 [XRE06262.1]
CBM6+GH16+CBM6
  ACO228_13740 [XRE03830.1]
CBM13
  ACO228_15005 [XRE04065.1]
  ACO228_22135 [XRE05422.1]
  ACO228_12570 [XRE03610.1]
  ACO228_00830 [XRE06071.1]
  ACO228_18260 [XRE08328.1]
CBM13+GH30
  ACO228_00485 [XRE06005.1]
CBM13+GH98+CBM35
  ACO228_00445 [XRE05997.1]
CBM13+PL1
  ACO228_00295 [XRE05968.1]
  ACO228_16605 [XRE04364.1]
CBM48+GH13
  ACO228_01105 [XRE06119.1]
  ACO228_01780 (GlgX) [XRE06249.1]
CBM50
  ACO228_20975 [XRE05197.1]
  ACO228_06225 [XRE07088.1]
  ACO228_03785 [XRE06626.1]
CBM56+GH64
  ACO228_03705 [XRE06610.1]
CBM63+CBM2
  ACO228_19330 [XRE04887.1]
CBM88+GH5
  ACO228_01275 [XRE06152.1]
CBM88+GH74
  ACO228_05415 [XRE06931.1]